Organism: Bipolaris zeicola 26-R-13. Proteins placed by automatic annotation (unreviewed entries).

Sub-pathway: (R,R)-butane-2,3-diol from pyruvate
Step 2 of 3: acetolactate decarboxylase (EC 4.1.1.5). Genes: COCCADRAFT_3813 (W6YGY9)
  (2S)-2-acetolactate + H(+) = (R)-acetoin + CO2 [RHEA:21580]

Pathway: (R,R)-butane-2,3-diol biosynthesis (polyol metabolism) in Bipolaris zeicola 26-R-13.
